Malonyl-CoA biosynthesis in Vibrio genomosp. F6 str. FF-238

Class: Lipid metabolism. Proteins placed by automatic annotation (unreviewed entries).

Sub-pathway: malonyl-CoA from acetyl-CoA
Step 1 of 1: biotin carboxylase (EC 6.3.4.14). Genes: A130_11620 (A0A1E5D6Z5)
  N(6)-biotinyl-L-lysyl-[protein] + hydrogencarbonate + ATP = N(6)-carboxybiotinyl-L-lysyl-[protein] + ADP + phosphate + H(+) [RHEA:13501]
Step 1 of 1: acetyl-CoA carboxytransferase (EC 2.1.3.15). Genes: accD (A130_07505, A0A1E5CPY2), accA (A130_15705, A0A1E5CYQ4)
  N(6)-carboxybiotinyl-L-lysyl-[protein] + acetyl-CoA = N(6)-biotinyl-L-lysyl-[protein] + malonyl-CoA [RHEA:54728]
